AP4S1: predicted functional interactions
Reactome functional interaction network. Organism: Homo sapiens.

- AP4S1 has a predicted functional interaction (classifier score) with APPBP2 (0.91).